Tetrahydrofolate interconversion in Clostridium ragsdalei P11

Class: One-carbon metabolism. Proteins placed by automatic annotation (unreviewed entries).

Member: glycine hydroxymethyltransferase (EC 2.1.2.1). Genes: glyA (CLRAG_11950, A0A1A6AXS4)
  (6R)-5,10-methylene-5,6,7,8-tetrahydrofolate + glycine + H2O = (6S)-5,6,7,8-tetrahydrofolate + L-serine [RHEA:15481]
Member: methylenetetrahydrofolate reductase (NADH) (EC 1.5.1.54); methylenetetrahydrofolate reductase [NAD(P)H] (EC 1.5.1.20). Genes: yitJ (CLRAG_37020, A0A1A6AJ42)
  (6S)-5-methyl-5,6,7,8-tetrahydrofolate + NAD(+) = (6R)-5,10-methylene-5,6,7,8-tetrahydrofolate + NADH + H(+) [RHEA:19821]
Member: formate--tetrahydrofolate ligase (EC 6.3.4.3). Genes: fhs (CLRAG_37060, A0A1A6AJ69)
  (6S)-5,6,7,8-tetrahydrofolate + formate + ATP = (6R)-10-formyltetrahydrofolate + ADP + phosphate [RHEA:20221]
Member: methylenetetrahydrofolate dehydrogenase (NADP(+)) (EC 1.5.1.5); methenyltetrahydrofolate cyclohydrolase (EC 3.5.4.9). Genes: folD (CLRAG_37040, A0A1A6AJ54)
  (6R)-5,10-methylene-5,6,7,8-tetrahydrofolate + NADP(+) = (6R)-5,10-methenyltetrahydrofolate + NADPH [RHEA:22812]
  (6R)-5,10-methenyltetrahydrofolate + H2O = (6R)-10-formyltetrahydrofolate + H(+) [RHEA:23700]
